One subsystem of AGORA2 Staphylococcus succinus subsp casei DSM 15096, a genome-scale metabolic model of Staphylococcus succinus subsp casei DSM 15096, version 2.01: 19 reactions and 27 genes.

1. aldehyde dehydrogenase (aminoacetaldehyde, nad[c]), EC 1.2.1.3
   Aminoacetaldehyde + H2O + NAD+ <=> Glycine + 2 H+ + NADH  (cytosol)
   Genes: CD110_RS02275 or CD110_RS01370 or CD110_RS08405 or CD110_RS08345

2. Acetyl-CoA:carbon-dioxide ligase (ADP-forming), EC 6.4.1.2
   Acetyl-CoA + Carboxybiotin-carboxyl-carrier protein => Holocarboxylase (biotin covalent bound to Lys residue of apoC) + Malonyl-CoA  (cytosol)
   Genes: CD110_RS09420 and CD110_RS09425

3. 2-Oxogluterate synthase, EC 1.2.4.2, 1.8.1.4, 2.3.1.61
   CO2 + NADH + Succinyl-CoA => 2-Oxoglutarate + CoA + NAD+  (cytosol)
   Genes: CD110_RS06915 or CD110_RS06910

4. alcohol dehydrogenase (glycerol), EC 1.1.1.1
   D-Glyceraldehyde + H+ + NADH <=> Glycerol + NAD+  (cytosol)
   Genes: CD110_RS11650 or CD110_RS07565 or CD110_RS05640

5. Dihydroxyacetone phosphotransferase, EC 2.7.1.121
   glycerone + Phosphoenolpyruvate => Dihydroxyacetone phosphate + Pyruvate  (cytosol)
   Genes: CD110_RS13520 or CD110_RS13520 or CD110_RS13525 or CD110_RS13530

6. D-Lactate Dehydrogenase, EC 1.1.1.28
   D-lactate + NAD+ <=> H+ + NADH + Pyruvate  (cytosol)
   Genes: CD110_RS02400

7. pyruvate oxidase, EC 1.2.2.2
   H2O + Pyruvate + Ubiquinone-8 => Acetate + CO2 + Ubiquinol-8  (cytosol)
   Genes: CD110_RS07260 or CD110_RS07260

8. acetate kinase, EC 2.7.2.1
   Acetate + ATP <=> Acetyl phosphate + ADP  (cytosol)
   Genes: CD110_RS12385

9. acylphosphatase (2), EC 3.6.1.7
   Acetyl phosphate + H2O => Acetate + H+ + phosphate  (cytosol)
   Genes: CD110_RS06825

10. phosphotransacetylase, EC 2.3.1.8
   Acetyl-CoA + phosphate <=> Acetyl phosphate + CoA  (cytosol)
   Genes: CD110_RS03685 or CD110_RS01845

11. pyruvate decarboxylase, EC 4.1.1.1
   H+ + Pyruvate => Acetaldehyde + CO2  (cytosol)
   Genes: CD110_RS10805

12. Hydroxyacylglutathione Hydrolase, EC 3.1.2.6
   H2O + (R)-S-lactoylglutathionate(1-) => Reduced glutathione + H+ + D-lactate  (cytosol)
   Genes: CD110_RS10945

13. D-Lactate dehydrogenase irreversible, EC 1.1.2.4, 1.1.2.5
   2 Ferricytochrome c + D-lactate => 2 Ferrocytochrome C + 2 H+ + Pyruvate  (cytosol)
   Genes: CD110_RS02400

14. D-lactate dehydrogenase, EC 1.1.2.4
   D-lactate + Ubiquinone-8 => Pyruvate + Ubiquinol-8  (cytosol)
   Genes: CD110_RS02400

15. Lactaldehyde Dehydrogenase, EC 1.2.1.22
   H2O + (S)-lactaldehyde + NAD+ => 2 H+ + L-lactate + NADH  (cytosol)
   Genes: CD110_RS09115

16. L-Lactate dehydrogenase, irreversible
   2 Ferricytochrome c + L-lactate => 2 Ferrocytochrome C + 2 H+ + Pyruvate  (cytosol)
   Genes: CD110_RS05820 or CD110_RS06230

17. L-Lactate dehydrogenase (ubiquinone), EC 1.1.2.3
   L-lactate + Ubiquinone-8 => Pyruvate + Ubiquinol-8  (cytosol)
   Genes: CD110_RS06230 or CD110_RS05820

18. L-Lactate dehydrogenase (menaquinone), EC 1.1.2.3
   L-lactate + Menaquinone 8 => Menaquinol 8 + Pyruvate  (cytosol)
   Genes: CD110_RS06230 or CD110_RS05820

19. Malic Enzyme (NADP), EC 1.1.1.40
   L-malate + NADP+ => CO2 + NADPH + Pyruvate  (cytosol)
   Genes: CD110_RS09415 or CD110_RS04950

Genes: CD110_RS02275, CD110_RS01370, CD110_RS08405, CD110_RS08345, CD110_RS09420, CD110_RS09425, CD110_RS12385, CD110_RS06825, CD110_RS06915, CD110_RS06910, CD110_RS11650, CD110_RS07565, CD110_RS05640, CD110_RS13520, CD110_RS13525, CD110_RS13530, CD110_RS02400, CD110_RS10945, CD110_RS09115, CD110_RS05820, CD110_RS06230, CD110_RS09415, CD110_RS04950, CD110_RS07260, CD110_RS03685, CD110_RS01845, CD110_RS10805

Subsystem: Pyruvate metabolism